Protein homeostasis > ubiquitin-proteasome system > ubiquitin-fold protein deconjugation > RUB deconjugation > COP9 signalosome complex > component CSN7
Oryza sativa Kitaake, MapMan bin assignment (PLAZA 5.0)

Identifier: 19.2.3.3.1.7
Parent bin: Protein homeostasis > ubiquitin-proteasome system > ubiquitin-fold protein deconjugation > RUB deconjugation > COP9 signalosome complex

Genes assigned to this bin (1):
- OsKitaake07g146300
